AGORA2 Stenotrophomonas maltophilia Ab55555: Transport, extracellular
Organism: Stenotrophomonas maltophilia Ab55555
3 reactions.

1. N(alpha)-Benzyloxycarbonyl-L-leucine diffusion extracellular to periplasm (BOCBNLEUtex)
   N(alpha)-Benzyloxycarbonyl-L-leucine [extracellular space] <=> N(alpha)-Benzyloxycarbonyl-L-leucine [periplasm]

2. Benzamide diffusion extracellular to periplasm (BZAMtex)
   Benzamide [extracellular space] <=> Benzamide [periplasm]

3. Toluene diffusion extracellular to periplasm (TLNtex)
   Toluene [extracellular space] <=> Toluene [periplasm]